A KEGG organism pathway
Organism: Microbacterium caowuchunii (Prokaryotes > Bacteria > Actinomycetota > Microbacterium)
The steps and any description are KEGG's general ones. This genome's genes are matched to them by orthology.

## Genes
* F6J84_04615: 5-formyltetrahydrofolate cyclo-ligase [K01934; EC 6.3.3.2]
* F6J84_10300: dihydrofolate reductase [K00287; EC 1.5.1.3]
* F6J84_11820: serine hydroxymethyltransferase [K00600; EC 2.1.2.1]
* F6J84_10305: thymidylate synthase [K00560; EC 2.1.1.45]

This pathway is Folate transport and metabolism - Microbacterium caowuchunii.
KEGG pathway mcaw04981
Class: Organismal Systems > Digestive system
